Pathway: Acarbose and validamycin biosynthesis - Sphingobium amiense
KEGG pathway sami00525
Organism: Sphingobium amiense (Prokaryotes > Bacteria > Alphaproteobacteria > Sphingobium)
Derived from the reference map by orthology, which does not show that the pathway is active here.
Class: Metabolism > Biosynthesis of other secondary metabolites

Reactions:
- D-Glucose 1-phosphate => dTDP-glucose. dTTP + D-Glucose 1-phosphate <=> Diphosphate + dTDP-glucose (R02328, EC 2.7.7.24). Catalysed by glucose-1-phosphate thymidylyltransferase: SAMIE_1008870.
- dTDP-glucose => dTDP-4-oxo-6-deoxy-D-glucose. dTDP-glucose <=> dTDP-4-oxo-6-deoxy-D-glucose + H2O (R06513, EC 4.2.1.46). Catalysed by dTDP-glucose 4,6-dehydratase: SAMIE_1008890.
